A KEGG organism pathway
Organism: Mycolicibacterium moriokaense (Prokaryotes > Bacteria > Actinomycetota > Mycolicibacterium)
Projected from a reference pathway through KEGG orthologs, so not all of it need apply to this organism.

[Reactions]
  Dolichyl phosphate D-mannose + [Protein]-L-serine => (Man)1 (Ser/Thr)1. Dolichyl phosphate D-mannose + [Protein]-L-serine <=> Dolichyl phosphate + G13027 (R07620, EC 2.4.1.109). Catalysed by dolichyl-phosphate-mannose-protein mannosyltransferase: MMOR_16760.

This pathway is Mannose type O-glycan biosynthesis - Mycolicibacterium moriokaense.
KEGG pathway mmor00515
Class: Metabolism > Glycan biosynthesis and metabolism
